UDP-N-acetyl-alpha-D-glucosamine biosynthesis in Microvirga lotononidis

Class: Nucleotide-sugar biosynthesis. Proteins placed by automatic annotation (unreviewed entries).

Sub-pathway: UDP-N-acetyl-alpha-D-glucosamine from N-acetyl-alpha-D-glucosamine 1-phosphate
Step 1 of 1: UDP-N-acetylglucosamine diphosphorylase (EC 2.7.7.23); glucosamine-1-phosphate N-acetyltransferase (EC 2.3.1.157). Genes: glmU (MicloDRAFT_00025600, I4YY70)
  N-acetyl-alpha-D-glucosamine 1-phosphate + UTP + H(+) = UDP-N-acetyl-alpha-D-glucosamine + diphosphate [RHEA:13509]
  alpha-D-glucosamine 1-phosphate + acetyl-CoA = N-acetyl-alpha-D-glucosamine 1-phosphate + CoA + H(+) [RHEA:13725]
